Organism: Treponema peruense. Proteins placed by automatic annotation (unreviewed entries).

Sub-pathway: UDP-alpha-D-glucuronate from UDP-alpha-D-glucose
Step 1 of 1: UDP-glucose 6-dehydrogenase (EC 1.1.1.22). Genes: IWA51_06625 (A0A7T3RBB9)
  UDP-alpha-D-glucose + 2 NAD(+) + H2O = UDP-alpha-D-glucuronate + 2 NADH + 3 H(+) [RHEA:23596]

Pathway: UDP-alpha-D-glucuronate biosynthesis (nucleotide-sugar biosynthesis) in Treponema peruense.
